Multi-process regulation > G-protein-dependent signalling > heterotrimeric G-protein complex > component beta
Lolium perenne, MapMan bin assignment (PLAZA 5.0)

Identifier: 27.9.2.3
Parent bin: Multi-process regulation > G-protein-dependent signalling > heterotrimeric G-protein complex

Genes assigned to this bin (1):
- V3.Lp_chr4_0G8380
